Lysine and threonine metabolism in Oryza sativa Japonica Group

Organism: Oryza sativa Japonica Group. PlantSEED functional roles with their genes and reactions; genes were assigned by protein similarity to curated Arabidopsis enzymes.

Aspartokinase (EC 2.7.2.4)
  genes: LOC_Os03g63330.1, LOC_Os07g20544.1, LOC_Os01g70300.1, LOC_Os08g25390.1, LOC_Os09g12290.1
  ATP + L-Aspartate <=> ADP + 4-Phospho-L-aspartate
Aspartate-semialdehyde dehydrogenase (EC 1.2.1.11)
  genes: LOC_Os03g55280.1
  NADP + Phosphate + L-Aspartate4-semialdehyde <=> NADPH + H+ + 4-Phospho-L-aspartate
Homoserine kinase (EC 2.7.1.39)
  genes: LOC_Os02g58510.1
  ATP + L-Homoserine <=> ADP + H+ + O-Phospho-L-homoserine
Threonine synthase (EC 4.2.3.1)
  genes: LOC_Os05g47640.1, LOC_Os01g49890.1
  H2O + O-Phospho-L-homoserine => Phosphate + L-Threonine
Homoserine dehydrogenase (EC 1.1.1.3)
  genes: LOC_Os08g25390.1, LOC_Os09g12290.1
  NAD + L-Homoserine <=> NADH + H+ + L-Aspartate4-semialdehyde
  NADP + L-Homoserine <=> NADPH + H+ + L-Aspartate4-semialdehyde
4-hydroxy-tetrahydrodipicolinate synthase (EC 4.3.3.7)
  genes: LOC_Os04g48540.1, LOC_Os04g18200.1
  Pyruvate + L-Aspartate4-semialdehyde => 2 H2O + H+ + Dihydrodipicolinate
4-hydroxy-tetrahydrodipicolinate reductase (EC 1.17.1.8)
  genes: LOC_Os03g14120.1, LOC_Os02g24020.1, LOC_Os03g02690.1, LOC_Os03g02570.1
  NADP + tetrahydrodipicolinate <=> NADPH + H+ + Dihydrodipicolinate
  NAD + tetrahydrodipicolinate <=> NADH + H+ + Dihydrodipicolinate
Diaminopimelate epimerase (EC 5.1.1.7)
  genes: LOC_Os12g37960.2
  LL-2,6-Diaminopimelate <=> meso-2,6-Diaminopimelate
Diaminopimelate decarboxylase (EC 4.1.1.20)
  genes: LOC_Os02g24354.1
  H+ + meso-2,6-Diaminopimelate => CO2 + L-Lysine
L,L-diaminopimelate aminotransferase (EC 2.6.1.83)
  genes: LOC_Os03g18810.1, LOC_Os03g09910.1
  2-Oxoglutarate + LL-2,6-Diaminopimelate => H2O + L-Glutamate + H+ + tetrahydrodipicolinate

Class: Amino acids

MetaCyc pathways covered: L-threonine biosynthesis; L-homoserine biosynthesis; L-lysine biosynthesis VI